# Lipopolysaccharide biosynthesis - Gemmatimonas phototrophica
KEGG pathway gph00540
Organism: Gemmatimonas phototrophica (Prokaryotes > Bacteria > Gemmatimonadota > Gemmatimonas)
The steps and any description are KEGG's general ones. This genome's genes are matched to them by orthology.
Only part of this genome's gene assignments is listed here.
Class: Metabolism > Glycan biosynthesis and metabolism

Lipopolysaccharide (LPS) is the major component of the outer membrane of Gram-negative bacteria consisting of three domains: a hydrophobic anchor called lipid A, a non-repeating core oligosaccharide (OS) and a repetitive glycan polymer called O-antigen or O-polysaccharide (O-PS). The enzymes for the biosynthesis of lipid A are well conserved among Gram-negative bacterial species. The core OS connecting lipid A with O-antigen is divided into inner and outer parts. Five core types, K-12 and R1-R4, are identified in Escherichia coli, with the common inner part composed of Kdo (ketodeoxyoctulosonic acid) and Hep (heptose) residues and the outer part made of various sugar residues. O-antigen is the most variable part used for serotyping of pathogenic Escherichia coli, where about 170 types are known. All three domains are involved in toxicity, pathogenicity, antimicrobial resistance and other activities.

Reactions:
- UDP-2,3-bis(3-hydroxytetradecanoyl)glucosamine + Lipid X => Lipid A disaccharide. UDP-2,3-bis(3-hydroxytetradecanoyl)glucosamine + Lipid X <=> UDP + Lipid A disaccharide (R04606, EC 2.4.1.182). Catalysed by lipid-A-disaccharide synthase: GEMMAAP_08660.
